One subsystem of EMBL GEMs Bacillus horikoshii 20a, a genome-scale metabolic model of Bacillus horikoshii 20a: 21 reactions and 15 genes.
The model file names no subsystems; reactions are grouped by the subsystem or pathway that their identifiers have in BiGG, VMH, KEGG or MetaCyc, so a group may be only a fragment of its pathway.

reaction | equation | compartment | EC | gene rule | PMID
1 2 dihydroxy 3 keto 5 methylthiopentene dioxygenase  2 keto 4 methylthiobutyrate | O2 + 1 2 dihydroxy 3 keto 5 methylthiopentene -> Formate + 2-keto-4-methylthiobutyrate | cytosol | - | B4U37_RS07815 [WP_088017778_1] | -
Homoserine O trans acetylase | Acetyl-CoA + L-Homoserine <-> CoA + O Acetyl L homoserine | cytosol | 2.3.1.31 | B4U37_RS07910 [WP_088017787_1] or metX [WP_088017788_1] | -
O acetylhomoserine  thiol  lyase | Hydrogen sulfide + O Acetyl L homoserine -> Acetate + H+ + L-Homocysteine | cytosol | 2.5.1.49 | B4U37_RS07910 [WP_088017787_1] | -
Methionine synthase | 5-Methyltetrahydrofolate + L-Homocysteine -> H+ + L-Methionine + 5,6,7,8-Tetrahydrofolate | cytosol | 2.1.1.13 | B4U37_RS07485 [WP_010192955_1] or metH [WP_088016744_1] | -
Methionine adenosyltransferase | ATP + H2O + L-Methionine -> S-Adenosyl-L-methionine + Phosphate + Diphosphate | cytosol | 2.5.1.6 | metK [WP_088019270_1] | -
Cytosine 5 methyltransferase | S-Adenosyl-L-methionine + Cytosine <-> S-Adenosyl-L-homocysteine + H+ + 5-Methylcytosine | cytosol | 2.1.1.37 | - | -
S-adenosylhomocysteine nucleosidase | S-Adenosyl-L-homocysteine + H2O -> Adenine + S-Ribosyl-L-homocysteine | cytosol | 3.2.2.9 | mtnN [WP_010196109_1] or B4U37_RS03590 [WP_088017112_1] | -
S-ribosylhomocysteine cleavage enzyme | S-Ribosyl-L-homocysteine -> 4,5-dihydroxy-2,3-pentanedione + L-Homocysteine | cytosol | 4.4.1.21 | B4U37_RS17510 [WP_010195244_1] | -
4,5-dihydroxy-2,3-pentanedione cyclization (spontaneous) | 4,5-dihydroxy-2,3-pentanedione -> (2R,4S)-2-methyl-2,4-dihydroxydihydrofuran-3-one | cytosol | - | none (spontaneous) | -
(2R,4S)-2-methyl-2,3,3,4-tetrahydroxytetrahydrofuran synthesis (spontaneous) | H2O + (2R,4S)-2-methyl-2,4-dihydroxydihydrofuran-3-one -> (2R,4S)-2-methyl-2,3,3,4-tetrahydroxytetrahydrofuran | cytosol | - | none (spontaneous) | -
Methionine g lyase | H2O + L-Methionine -> 2-Oxobutanoate + Ammonium + Methanethiol | cytosol | 4.4.1.11 | megL [WP_088019200_1] | -
Methionine oxidation (spontaneous) | Hydrogen peroxide + L-Methionine -> H2O + L-Methionine Sulfoxide | cytosol | - | none (spontaneous) | -
L-methionine-S-oxide reductase | L-Methionine Sulfoxide + Reduced thioredoxin -> H2O + L-Methionine + Oxidized thioredoxin | cytosol | 1.8.4.14 | WP_088018727.1 or B4U37_RS21360 [WP_088020004_1] | -
Methionine oxidation 2 (spontaneous) | Hydrogen peroxide + L-Methionine -> H2O + L-methionine-R-sulfoxide | cytosol | - | none (spontaneous) | -
L-methionine-R-sulfoxide reductase | L-methionine-R-sulfoxide + Reduced thioredoxin -> H2O + L-Methionine + Oxidized thioredoxin | cytosol | 1.8.4.14 | B4U37_RS21360 [WP_088020004_1] | -
Homoserine O-succinyltransferase | L-Homoserine + Succinyl-CoA -> CoA + O-Succinyl-L-homoserine | cytosol | 2.3.1.46 | - | -
O-succinylhomoserine lyase (L-cysteine) | L-Cysteine + O-Succinyl-L-homoserine -> L-Cystathionine + H+ + Succinate | cytosol | 2.5.1.48 | B4U37_RS07910 [WP_088017787_1] | -
Cystathionine b-lyase | L-Cystathionine + H2O -> L-Homocysteine + Ammonium + Pyruvate | cytosol | 4.4.1.8 | B4U37_RS02515 [WP_088016919_1] or B4U37_RS18090 [WP_088019354_1] | -
O succinylhomoserine lyase  H2S | Hydrogen sulfide + O-Succinyl-L-homoserine -> L-Homocysteine + Succinate | cytosol | 2.5.1.-, 2.5.1.48 | B4U37_RS01240 [WP_088016747_1] | -
O-succinylhomoserine lyase (H2S) | Hydrogen sulfide + O-Succinyl-L-homoserine -> H+ + L-Homocysteine + Succinate | cytosol | 2.5.1.48 | B4U37_RS07910 [WP_088017787_1] | -
O succinylhomoserine lyase  elimination   reversible | H2O + O-Succinyl-L-homoserine -> 2-Oxobutanoate + H+ + Ammonium + Succinate | cytosol | 4.2.99.9 | B4U37_RS01240 [WP_088016747_1] | -

Genes: mtnN, B4U37_RS03590, B4U37_RS07910, B4U37_RS02515, B4U37_RS18090, B4U37_RS07815, metX, metK, megL, B4U37_RS07485, metH, WP_088018727.1, B4U37_RS21360, B4U37_RS17510, B4U37_RS01240

Subsystem: Methionine Metabolism